KBase model GCF_000024465.1: Carotenoid biosynthesis
Organism: Puniceispirillum marinum (SeqCode)
3 reactions and 1 gene.
The model file names no subsystems; reactions are grouped by the subsystem or pathway that their identifiers have in BiGG, VMH, KEGG or MetaCyc, so a group may be only a fragment of its pathway.

1. Geranylgeranyl-diphosphate:geranylgeranyl-diphosphate geranylgeranyltransferase (rxn01489_c0), EC 2.5.1.32, 2.5.1.99
   2 Geranylgeranyl diphosphate => PPi + H+ + Prephytoene diphosphate  (cytosol)
   Genes: SAR116_RS10915

2. prephytoene diphosphate:geranylgeranyl-diphosphate geranylgeranyltransferase (rxn02945_c0), EC 2.5.1.32
   Prephytoene diphosphate => PPi + H+ + 15-cis-Phytoene  (cytosol)
   Genes: SAR116_RS10915

3. prephytoene diphosphate:geranylgeranyl-diphosphate geranylgeranyltransferase (rxn05031_c0), EC 2.5.1.32
   Prephytoene diphosphate => PPi + H+ + Phytoene  (cytosol)
   Genes: SAR116_RS10915